Organism: Spirodela polyrhiza
Source: MapMan bin assignment (MapMan store resource 545)

Genes assigned to this bin (1):
- spipo1g0096600

MapMan bin: Vesicle trafficking > multi-pathway trafficking regulation > vesicle tethering > TRAPP-II complex-specific components > plant-specific component TRIPP
Identifier: 22.5.2.6.5
Parent bin: Vesicle trafficking > multi-pathway trafficking regulation > vesicle tethering > TRAPP-II complex-specific components
